L-threonine degradation via oxydo-reductase pathway in Roseobacter ponti

Class: Amino-acid degradation. Proteins placed by automatic annotation (unreviewed entries).

Sub-pathway: glycine from L-threonine
Step 2 of 2: glycine C-acetyltransferase (EC 2.3.1.29). Genes: kbl (G3256_18525, A0A858SYS9)
  glycine + acetyl-CoA = (2S)-2-amino-3-oxobutanoate + CoA [RHEA:20736]
